Organism: Corynebacterium appendicis CIP 107643. Proteins placed by automatic annotation (unreviewed entries).

Other members. Genes: SAMN05444817_101218 (A0A1N7IPK8)

Pathway: cell wall polysaccharide biosynthesis (cell wall biogenesis) in Corynebacterium appendicis CIP 107643.
